Glycerophospholipid metabolism in Pseudoalteromonas luteoviolacea S4054249 (part 2 of 2)
Subsystem of EMBL GEMs Pseudoalteromonas luteoviolacea S4054249, a genome-scale metabolic model of Pseudoalteromonas luteoviolacea S4054249. It holds 193 reactions and 21 genes.
The model file names no subsystems; reactions are grouped by the subsystem or pathway that their identifiers have in BiGG, VMH, KEGG or MetaCyc, so a group may be only a fragment of its pathway.

101. Glycerol-3-phosphate dehydrogenase (NADP), EC 1.1.1.94
   Dihydroxyacetone phosphate + H+ + NADPH => Glycerol 3-phosphate + NADP+  (cytosol)
   Genes: WP_046357018.1

102. Lysophospholipase L2 (2-acylglycerophosphotidate, n-C14:0), EC 3.1.1.5
   2-tetradecanoyl-sn-glycerol 3-phosphate + H2O => Glycerol 3-phosphate + 2 H+ + Tetradecanoate (n-C14:0)  (cytosol)
   Genes: WP_046356132.1

103. Lysophospholipase L2 (2-acylglycerophosphotidate, n-C14:1), EC 3.1.1.5
   2-tetradec-7-enoyl-sn-glycerol 3-phosphate + H2O => Glycerol 3-phosphate + 2 H+ + Tetradecenoate (n-C14:1)  (cytosol)
   Genes: WP_046356132.1

104. Lysophospholipase L2 (2-acylglycerophosphotidate, n-C16:0), EC 3.1.1.5
   2-hexadecanoyl-sn-glycerol 3-phosphate + H2O => Glycerol 3-phosphate + 2 H+ + Hexadecanoate (n-C16:0)  (cytosol)
   Genes: WP_046356132.1

105. Lysophospholipase L2 (2-acylglycerophosphotidate, n-C16:1)
   2-hexadec-9-enoyl-sn-glycerol 3-phosphate + H2O => Glycerol 3-phosphate + 2 H+ + Hexadecenoate (n-C16:1)  (cytosol)
   Genes: WP_046356132.1

106. Lysophospholipase L2 (2-acylglycerophosphotidate, n-C18:0), EC 3.1.1.5
   2-octadecanoyl-sn-glycerol 3-phosphate + H2O => Glycerol 3-phosphate + 2 H+ + Octadecanoate (n-C18:0)  (cytosol)
   Genes: WP_046356132.1

107. Lysophospholipase L2 (2-acylglycerophosphotidate, n-C18:1)
   2-octadec-11-enoyl-sn-glycerol 3-phosphate + H2O => Glycerol 3-phosphate + 2 H+ + Octadecenoate (n-C18:1)  (cytosol)
   Genes: WP_046356132.1

108. Lysophospholipase L2 (2-acylglycerophosphoethanolamine, n-C12:0)
   2-Acyl-sn-glycero-3-phosphoethanolamine (n-C12:0) + H2O => Dodecanoate (n-C12:0) + Sn-Glycero-3-phosphoethanolamine + H+  (cytosol)
   Genes: WP_046356132.1

109. Glycerophosphodiester phosphodiesterase (Glycerophosphoethanolamine), EC 3.1.4.46
   Sn-Glycero-3-phosphoethanolamine + H2O => Ethanolamine + Glycerol 3-phosphate + H+  (cytosol)
   Genes: WP_046356472.1 or WP_046356946.1

110. Lysophospholipase L2 (2-acylglycerophosphoethanolamine, n-C14:0)
   2-Acyl-sn-glycero-3-phosphoethanolamine (n-C14:0) + H2O => Sn-Glycero-3-phosphoethanolamine + H+ + Tetradecanoate (n-C14:0)  (cytosol)
   Genes: WP_046356132.1

111. Lysophospholipase L2 (2-acylglycerophosphoethanolamine, n-C14:1)
   2-Acyl-sn-glycero-3-phosphoethanolamine (n-C14:1) + H2O => Sn-Glycero-3-phosphoethanolamine + H+ + Tetradecenoate (n-C14:1)  (cytosol)
   Genes: WP_046356132.1

112. Lysophospholipase L2 (2-acylglycerophosphoethanolamine, n-C16:0), EC 3.1.1.5
   2-Acyl-sn-glycero-3-phosphoethanolamine (n-C16:0) + H2O => Sn-Glycero-3-phosphoethanolamine + H+ + Hexadecanoate (n-C16:0)  (cytosol)
   Genes: WP_046356132.1

113. Lysophospholipase L2 (2-acylglycerophosphoethanolamine, n-C16:1)
   2-Acyl-sn-glycero-3-phosphoethanolamine (n-C16:1) + H2O => Sn-Glycero-3-phosphoethanolamine + H+ + Hexadecenoate (n-C16:1)  (cytosol)
   Genes: WP_046356132.1

114. Lysophospholipase L2 (2-acylglycerophosphoethanolamine, n-C18:0), EC 3.1.1.5
   2-Acyl-sn-glycero-3-phosphoethanolamine (n-C18:0) + H2O => Sn-Glycero-3-phosphoethanolamine + H+ + Octadecanoate (n-C18:0)  (cytosol)
   Genes: WP_046356132.1

115. Lysophospholipase L2 (2-acylglycerophosphoethanolamine, n-C18:1)
   2-Acyl-sn-glycero-3-phosphoethanolamine (n-C18:1) + H2O => Sn-Glycero-3-phosphoethanolamine + H+ + Octadecenoate (n-C18:1)  (cytosol)
   Genes: WP_046356132.1

116. Lysophospholipase L2 (2-acylglycerophosphoglycerol, n-C12:0)
   2-Acyl-sn-glycero-3-phosphoglycerol (n-C12:0) + H2O => Dodecanoate (n-C12:0) + Glycerophosphoglycerol + H+  (cytosol)
   Genes: WP_046356132.1

117. Glycerophosphodiester phosphodiesterase (Glycerophosphoglycerol), EC 3.1.4.46
   Glycerophosphoglycerol + H2O => Glycerol + Glycerol 3-phosphate + H+  (cytosol)
   Genes: WP_046356946.1

118. Lysophospholipase L2 (2-acylglycerophosphoglycerol, n-C14:0)
   2-Acyl-sn-glycero-3-phosphoglycerol (n-C14:0) + H2O => Glycerophosphoglycerol + H+ + Tetradecanoate (n-C14:0)  (cytosol)
   Genes: WP_046356132.1

119. Lysophospholipase L2 (2-acylglycerophosphoglycerol, n-C14:1)
   2-Acyl-sn-glycero-3-phosphoglycerol (n-C14:1) + H2O => Glycerophosphoglycerol + H+ + Tetradecenoate (n-C14:1)  (cytosol)
   Genes: WP_046356132.1

120. Lysophospholipase L2 (2-acylglycerophosphoglycerol, n-C16:0)
   2-Acyl-sn-glycero-3-phosphoglycerol (n-C16:0) + H2O => Glycerophosphoglycerol + H+ + Hexadecanoate (n-C16:0)  (cytosol)
   Genes: WP_046356132.1

121. Lysophospholipase L2 (2-acylglycerophosphoglycerol, n-C16:1)
   2-Acyl-sn-glycero-3-phosphoglycerol (n-C16:1) + H2O => Glycerophosphoglycerol + H+ + Hexadecenoate (n-C16:1)  (cytosol)
   Genes: WP_046356132.1

122. Lysophospholipase L2 (2-acylglycerophosphoglycerol, n-C18:0)
   2-Acyl-sn-glycero-3-phosphoglycerol (n-C18:0) + H2O => Glycerophosphoglycerol + H+ + Octadecanoate (n-C18:0)  (cytosol)
   Genes: WP_046356132.1

123. Lysophospholipase L2 (2-acylglycerophosphoglycerol, n-C18:1)
   2-Acyl-sn-glycero-3-phosphoglycerol (n-C18:1) + H2O => Glycerophosphoglycerol + H+ + Octadecenoate (n-C18:1)  (cytosol)
   Genes: WP_046356132.1

124. Phosphatidylglycerol phosphate phosphatase (periplasm, n-C14:0), EC 3.1.3.27
   H2O + Phosphatidylglycerophosphate (didodecanoyl, n-C12:0) => Phosphatidylglycerol (didodecanoyl, n-C12:0) + Phosphate  (periplasm)
   Genes: WP_046356676.1

125. Phospholipase A1 (phosphatidylglycerol, n-C12:0) (periplasm)
   H2O + Phosphatidylglycerol (didodecanoyl, n-C12:0) => 2-Acyl-sn-glycero-3-phosphoglycerol (n-C12:0) + Dodecanoate (n-C12:0) + H+  (periplasm)
   Genes: WP_046354618.1

126. Phospholipase A2 (phosphatidylglycerol, n-C12:0) (periplasm)
   H2O + Phosphatidylglycerol (didodecanoyl, n-C12:0) => 1-Acyl-sn-glycero-3-phosphoglycerol (n-C12:0) + Dodecanoate (n-C12:0) + H+  (periplasm)
   Genes: WP_046354618.1

127. Lysophospholipase L1 (2-acylglycerophosphoglycerol, n-C12:0) (periplasm)
   1-Acyl-sn-glycero-3-phosphoglycerol (n-C12:0) + H2O => Dodecanoate (n-C12:0) + Glycerophosphoglycerol + H+  (periplasm)
   Genes: WP_046357709.1

128. Phosphatidylglycerol phosphate phosphatase (periplasm, n-C14:0)
   H2O + Phosphatidylglycerophosphate (ditetradecanoyl, n-C14:0) => Phosphatidylglycerol (ditetradecanoyl, n-C14:0) + Phosphate  (periplasm)
   Genes: WP_046356676.1

129. Phospholipase A1 (phosphatidylglycerol, n-C14:0) (periplasm)
   H2O + Phosphatidylglycerol (ditetradecanoyl, n-C14:0) => 2-Acyl-sn-glycero-3-phosphoglycerol (n-C14:0) + H+ + Tetradecanoate (n-C14:0)  (periplasm)
   Genes: WP_046354618.1

130. Phospholipase A2 (phosphatidylglycerol, n-C14:0) (periplasm)
   H2O + Phosphatidylglycerol (ditetradecanoyl, n-C14:0) => 1-Acyl-sn-glycero-3-phosphoglycerol (n-C14:0) + H+ + Tetradecanoate (n-C14:0)  (periplasm)
   Genes: WP_046354618.1

131. Lysophospholipase L1 (2-acylglycerophosphoglycerol, n-C14:0) (periplasm)
   1-Acyl-sn-glycero-3-phosphoglycerol (n-C14:0) + H2O => Glycerophosphoglycerol + H+ + Tetradecanoate (n-C14:0)  (periplasm)
   Genes: WP_046357709.1

132. Phosphatidylglycerol phosphate phosphatase (periplasm, n-C14:1)
   H2O + Phosphatidylglycerophosphate (ditetradec-7-enoyl, n-C14:1) => Phosphatidylglycerol (ditetradec-7-enoyl, n-C14:1) + Phosphate  (periplasm)
   Genes: WP_046356676.1

133. Phospholipase A1 (phosphatidylglycerol, n-C14:1) (periplasm)
   H2O + Phosphatidylglycerol (ditetradec-7-enoyl, n-C14:1) => 2-Acyl-sn-glycero-3-phosphoglycerol (n-C14:1) + H+ + Tetradecenoate (n-C14:1)  (periplasm)
   Genes: WP_046354618.1

134. Phospholipase A2 (phosphatidylglycerol, n-C14:1) (periplasm)
   H2O + Phosphatidylglycerol (ditetradec-7-enoyl, n-C14:1) => 1-Acyl-sn-glycero-3-phosphoglycerol (n-C14:1) + H+ + Tetradecenoate (n-C14:1)  (periplasm)
   Genes: WP_046354618.1

135. Lysophospholipase L1 (2-acylglycerophosphoglycerol, n-C14:1) (periplasm)
   1-Acyl-sn-glycero-3-phosphoglycerol (n-C14:1) + H2O => Glycerophosphoglycerol + H+ + Tetradecenoate (n-C14:1)  (periplasm)
   Genes: WP_046357709.1

136. Phosphatidylglycerol phosphate phosphatase (periplasm, n-C16:0), EC 3.1.3.27
   H2O + Phosphatidylglycerophosphate (dihexadecanoyl, n-C16:0) => Phosphatidylglycerol (dihexadecanoyl, n-C16:0) + Phosphate  (periplasm)
   Genes: WP_046356676.1

137. Phospholipase A1 (phosphatidylglycerol, n-C16:0) (periplasm)
   H2O + Phosphatidylglycerol (dihexadecanoyl, n-C16:0) => 2-Acyl-sn-glycero-3-phosphoglycerol (n-C16:0) + H+ + Hexadecanoate (n-C16:0)  (periplasm)
   Genes: WP_046354618.1

138. Phospholipase A2 (phosphatidylglycerol, n-C16:0) (periplasm)
   H2O + Phosphatidylglycerol (dihexadecanoyl, n-C16:0) => 1-Acyl-sn-glycero-3-phosphoglycerol (n-C16:0) + H+ + Hexadecanoate (n-C16:0)  (periplasm)
   Genes: WP_046354618.1

139. Lysophospholipase L1 (2-acylglycerophosphoglycerol, n-C16:0) (periplasm)
   1-Acyl-sn-glycero-3-phosphoglycerol (n-C16:0) + H2O => Glycerophosphoglycerol + H+ + Hexadecanoate (n-C16:0)  (periplasm)
   Genes: WP_046357709.1

140. Phosphatidylglycerol phosphate phosphatase (periplasm, n-C16:1), EC 3.1.3.27
   H2O + Phosphatidylglycerophosphate (dihexadec-9-enoyl, n-C16:1) => Phosphatidylglycerol (dihexadec-9-enoyl, n-C16:1) + Phosphate  (periplasm)
   Genes: WP_046356676.1

141. Phospholipase A1 (phosphatidylglycerol, n-C16:1) (periplasm)
   H2O + Phosphatidylglycerol (dihexadec-9-enoyl, n-C16:1) => 2-Acyl-sn-glycero-3-phosphoglycerol (n-C16:1) + H+ + Hexadecenoate (n-C16:1)  (periplasm)
   Genes: WP_046354618.1

142. Phospholipase A2 (phosphatidylglycerol, n-C16:1) (periplasm)
   H2O + Phosphatidylglycerol (dihexadec-9-enoyl, n-C16:1) => 1-Acyl-sn-glycero-3-phosphoglycerol (n-C16:1) + H+ + Hexadecenoate (n-C16:1)  (periplasm)
   Genes: WP_046354618.1

143. Lysophospholipase L1 (2-acylglycerophosphoglycerol, n-C16:1) (periplasm)
   1-Acyl-sn-glycero-3-phosphoglycerol (n-C16:1) + H2O => Glycerophosphoglycerol + H+ + Hexadecenoate (n-C16:1)  (periplasm)
   Genes: WP_046357709.1

144. Phosphatidylglycerol phosphate phosphatase (periplasm, n-C18:0), EC 3.1.3.27
   H2O + Phosphatidylglycerophosphate (dioctadecanoyl, n-C18:0) => Phosphatidylglycerol (dioctadecanoyl, n-C18:0) + Phosphate  (periplasm)
   Genes: WP_046356676.1

145. Phospholipase A1 (phosphatidylglycerol, n-C18:0) (periplasm)
   H2O + Phosphatidylglycerol (dioctadecanoyl, n-C18:0) => 2-Acyl-sn-glycero-3-phosphoglycerol (n-C18:0) + H+ + Octadecanoate (n-C18:0)  (periplasm)
   Genes: WP_046354618.1

146. Phospholipase A2 (phosphatidylglycerol, n-C18:0) (periplasm)
   H2O + Phosphatidylglycerol (dioctadecanoyl, n-C18:0) => 1-Acyl-sn-glycero-3-phosphoglycerol (n-C18:0) + H+ + Octadecanoate (n-C18:0)  (periplasm)
   Genes: WP_046354618.1

147. Lysophospholipase L1 (2-acylglycerophosphoglycerol, n-C18:0) (periplasm)
   1-Acyl-sn-glycero-3-phosphoglycerol (n-C18:0) + H2O => Glycerophosphoglycerol + H+ + Octadecanoate (n-C18:0)  (periplasm)
   Genes: WP_046357709.1

148. Phosphatidylglycerol phosphate phosphatase (periplasm, n-C18:1), EC 3.1.3.27
   H2O + Phosphatidylglycerophosphate (dioctadec-11-enoyl, n-C18:1) => Phosphatidylglycerol (dioctadec-11-enoyl, n-C18:1) + Phosphate  (periplasm)
   Genes: WP_046356676.1

149. Phospholipase A1 (phosphatidylglycerol, n-C18:1) (periplasm)
   H2O + Phosphatidylglycerol (dioctadec-11-enoyl, n-C18:1) => 2-Acyl-sn-glycero-3-phosphoglycerol (n-C18:1) + H+ + Octadecenoate (n-C18:1)  (periplasm)
   Genes: WP_046354618.1

150. Phospholipase A2 (phosphatidylglycerol, n-C18:1) (periplasm)
   H2O + Phosphatidylglycerol (dioctadec-11-enoyl, n-C18:1) => 1-Acyl-sn-glycero-3-phosphoglycerol (n-C18:1) + H+ + Octadecenoate (n-C18:1)  (periplasm)
   Genes: WP_046354618.1

151. Lysophospholipase L1 (2-acylglycerophosphoglycerol, n-C18:1) (periplasm)
   1-Acyl-sn-glycero-3-phosphoglycerol (n-C18:1) + H2O => Glycerophosphoglycerol + H+ + Octadecenoate (n-C18:1)  (periplasm)
   Genes: WP_046357709.1

152. Phospholipase A1 (phosphatidate, n-C12:0) (periplasm), EC 3.1.1.32
   H2O + 1,2-didodecanoyl-sn-glycerol 3-phosphate => 2-dodecanoyl-sn-glycerol 3-phosphate + Dodecanoate (n-C12:0)  (periplasm)
   Genes: WP_046354618.1

153. Phospholipase A1 (phosphatidate, n-C14:0) (periplasm), EC 3.1.1.32
   H2O + 1,2-ditetradecanoyl-sn-glycerol 3-phosphate => 2-tetradecanoyl-sn-glycerol 3-phosphate + Tetradecanoate (n-C14:0)  (periplasm)
   Genes: WP_046354618.1

154. Phospholipase A1 (phosphatidate, n-C14:1) (periplasm), EC 3.1.1.32
   H2O + 1,2-ditetradec-7-enoyl-sn-glycerol 3-phosphate => 2-tetradec-7-enoyl-sn-glycerol 3-phosphate + Tetradecenoate (n-C14:1)  (periplasm)
   Genes: WP_046354618.1

155. Phospholipase A1 (phosphatidate, n-C16:0) (periplasm), EC 3.1.1.32
   H2O + 1,2-dihexadecanoyl-sn-glycerol 3-phosphate => 2-hexadecanoyl-sn-glycerol 3-phosphate + Hexadecanoate (n-C16:0)  (periplasm)
   Genes: WP_046354618.1

156. Phospholipase A1 (phosphatidate, n-C16:1) (periplasm)
   H2O + 1,2-dihexadec-9-enoyl-sn-glycerol 3-phosphate => 2-hexadec-9-enoyl-sn-glycerol 3-phosphate + Hexadecenoate (n-C16:1)  (periplasm)
   Genes: WP_046354618.1

157. Phospholipase A1 (phosphatidate, n-C18:0) (periplasm), EC 3.1.1.32
   H2O + 1,2-dioctadecanoyl-sn-glycerol 3-phosphate => 2-octadecanoyl-sn-glycerol 3-phosphate + Octadecanoate (n-C18:0)  (periplasm)
   Genes: WP_046354618.1

158. Phospholipase A1 (phosphatidate, n-C18:1) (periplasm)
   H2O + 1,2-dioctadec-11-enoyl-sn-glycerol 3-phosphate => 2-octadec-11-enoyl-sn-glycerol 3-phosphate + Octadecenoate (n-C18:1)  (periplasm)
   Genes: WP_046354618.1

159. Phospholipase A1 (phosphatidylethanolamine, n-C12:0) (periplasm)
   H2O + Phosphatidylethanolamine (didodecanoyl, n-C12:0) => 2-Acyl-sn-glycero-3-phosphoethanolamine (n-C12:0) + Dodecanoate (n-C12:0) + H+  (periplasm)
   Genes: WP_046354618.1

160. Phospholipase A1 (phosphatidylethanolamine, n-C14:0) (periplasm)
   H2O + Phosphatidylethanolamine (ditetradecanoyl, n-C14:0) => 2-Acyl-sn-glycero-3-phosphoethanolamine (n-C14:0) + H+ + Tetradecanoate (n-C14:0)  (periplasm)
   Genes: WP_046354618.1

161. Phospholipase A1 (phosphatidylethanolamine, n-C14:1) (periplasm)
   H2O + Phosphatidylethanolamine (ditetradec-7-enoyl, n-C14:1) => 2-Acyl-sn-glycero-3-phosphoethanolamine (n-C14:1) + H+ + Tetradecenoate (n-C14:1)  (periplasm)
   Genes: WP_046354618.1

162. Phospholipase A1 (phosphatidylethanolamine, n-C16:0) (periplasm), EC 3.1.1.32
   H2O + Phosphatidylethanolamine (dihexadecanoyl, n-C16:0) => 2-Acyl-sn-glycero-3-phosphoethanolamine (n-C16:0) + H+ + Hexadecanoate (n-C16:0)  (periplasm)
   Genes: WP_046354618.1

163. Phospholipase A1 (phosphatidylethanolamine, n-C16:1) (periplasm)
   H2O + Phosphatidylethanolamine (dihexadec-9enoyl, n-C16:1) => 2-Acyl-sn-glycero-3-phosphoethanolamine (n-C16:1) + H+ + Hexadecenoate (n-C16:1)  (periplasm)
   Genes: WP_046354618.1

164. Phospholipase A1 (phosphatidylethanolamine, n-C18:0) (periplasm), EC 3.1.1.32
   H2O + Phosphatidylethanolamine (dioctadecanoyl, n-C18:0) => 2-Acyl-sn-glycero-3-phosphoethanolamine (n-C18:0) + H+ + Octadecanoate (n-C18:0)  (periplasm)
   Genes: WP_046354618.1

165. Phospholipase A1 (phosphatidylethanolamine, n-C18:1) (periplasm)
   H2O + Phosphatidylethanolamine (dioctadec-11-enoyl, n-C18:1) => 2-Acyl-sn-glycero-3-phosphoethanolamine (n-C18:1) + H+ + Octadecenoate (n-C18:1)  (periplasm)
   Genes: WP_046354618.1

166. Phospholipase A2 (phosphatidate, n-C12:0) (periplasm), EC 3.1.1.4
   H2O + 1,2-didodecanoyl-sn-glycerol 3-phosphate => 1-dodecanoyl-sn-glycerol 3-phosphate + Dodecanoate (n-C12:0) + H+  (periplasm)
   Genes: WP_046354618.1

167. Lysophospholipase L1 (2-acylglycerophosphotidate, n-C12:0) (periplasm), EC 3.1.1.5
   1-dodecanoyl-sn-glycerol 3-phosphate + H2O => Dodecanoate (n-C12:0) + Glycerol 3-phosphate + H+  (periplasm)
   Genes: WP_046357709.1

168. Phospholipase A2 (phosphatidate, n-C14:0) (periplasm), EC 3.1.1.4
   H2O + 1,2-ditetradecanoyl-sn-glycerol 3-phosphate => 1-tetradecanoyl-sn-glycerol 3-phosphate + H+ + Tetradecanoate (n-C14:0)  (periplasm)
   Genes: WP_046354618.1

169. Lysophospholipase L1 (2-acylglycerophosphotidate, n-C14:0) (periplasm), EC 3.1.1.5
   1-tetradecanoyl-sn-glycerol 3-phosphate + H2O => Glycerol 3-phosphate + H+ + Tetradecanoate (n-C14:0)  (periplasm)
   Genes: WP_046357709.1

170. Phospholipase A2 (phosphatidate, n-C14:1) (periplasm), EC 3.1.1.4
   H2O + 1,2-ditetradec-7-enoyl-sn-glycerol 3-phosphate => 1-tetradec-7-enoyl-sn-glycerol 3-phosphate + H+ + Tetradecenoate (n-C14:1)  (periplasm)
   Genes: WP_046354618.1

171. Lysophospholipase L1 (2-acylglycerophosphotidate, n-C14:1) (periplasm), EC 3.1.1.5
   1-tetradec-7-enoyl-sn-glycerol 3-phosphate + H2O => Glycerol 3-phosphate + H+ + Tetradecenoate (n-C14:1)  (periplasm)
   Genes: WP_046357709.1

172. Phospholipase A2 (phosphatidate, n-C16:0) (periplasm), EC 3.1.1.4
   H2O + 1,2-dihexadecanoyl-sn-glycerol 3-phosphate => 1-hexadecanoyl-sn-glycerol 3-phosphate + H+ + Hexadecanoate (n-C16:0)  (periplasm)
   Genes: WP_046354618.1

173. Lysophospholipase L1 (2-acylglycerophosphotidate, n-C16:0) (periplasm), EC 3.1.1.5
   1-hexadecanoyl-sn-glycerol 3-phosphate + H2O => Glycerol 3-phosphate + H+ + Hexadecanoate (n-C16:0)  (periplasm)
   Genes: WP_046357709.1

174. Phospholipase A2 (phosphatidate, n-C16:1) (periplasm)
   H2O + 1,2-dihexadec-9-enoyl-sn-glycerol 3-phosphate => 1-hexadec-9-enoyl-sn-glycerol 3-phosphate + H+ + Hexadecenoate (n-C16:1)  (periplasm)
   Genes: WP_046354618.1

175. Lysophospholipase L1 (2-acylglycerophosphotidate, n-C16:1) (periplasm)
   1-hexadec-9-enoyl-sn-glycerol 3-phosphate + H2O => Glycerol 3-phosphate + H+ + Hexadecenoate (n-C16:1)  (periplasm)
   Genes: WP_046357709.1

176. Phospholipase A2 (phosphatidate, n-C18:0) (periplasm), EC 3.1.1.4
   H2O + 1,2-dioctadecanoyl-sn-glycerol 3-phosphate => 1-octadecanoyl-sn-glycerol 3-phosphate + H+ + Octadecanoate (n-C18:0)  (periplasm)
   Genes: WP_046354618.1

177. Lysophospholipase L1 (2-acylglycerophosphotidate, n-C18:0) (periplasm), EC 3.1.1.5
   1-octadecanoyl-sn-glycerol 3-phosphate + H2O => Glycerol 3-phosphate + H+ + Octadecanoate (n-C18:0)  (periplasm)
   Genes: WP_046357709.1

178. Phospholipase A2 (phosphatidate, n-C18:1) (periplasm)
   H2O + 1,2-dioctadec-11-enoyl-sn-glycerol 3-phosphate => 1-octadec-11-enoyl-sn-glycerol 3-phosphate + H+ + Octadecenoate (n-C18:1)  (periplasm)
   Genes: WP_046354618.1

179. Lysophospholipase L1 (2-acylglycerophosphotidate, n-C18:1) (periplasm)
   1-octadec-11-enoyl-sn-glycerol 3-phosphate + H2O => Glycerol 3-phosphate + H+ + Octadecenoate (n-C18:1)  (periplasm)
   Genes: WP_046357709.1

180. Phospholipase A2 (phosphatidylethanolamine, n-C12:0) (periplasm)
   H2O + Phosphatidylethanolamine (didodecanoyl, n-C12:0) => 1-Acyl-sn-glycero-3-phosphoethanolamine (n-C12:0) + Dodecanoate (n-C12:0) + H+  (periplasm)
   Genes: WP_046354618.1

181. Lysophospholipase L1 (2-acylglycerophosphoethanolamine, n-C12:0) (periplasm)
   1-Acyl-sn-glycero-3-phosphoethanolamine (n-C12:0) + H2O => Dodecanoate (n-C12:0) + Sn-Glycero-3-phosphoethanolamine + H+  (periplasm)
   Genes: WP_046357709.1

182. Phospholipase A2 (phosphatidylethanolamine, n-C14:0) (periplasm)
   H2O + Phosphatidylethanolamine (ditetradecanoyl, n-C14:0) => 1-Acyl-sn-glycero-3-phosphoethanolamine (n-C14:0) + H+ + Tetradecanoate (n-C14:0)  (periplasm)
   Genes: WP_046354618.1

183. Lysophospholipase L1 (2-acylglycerophosphoethanolamine, n-C14:0) (periplasm)
   1-Acyl-sn-glycero-3-phosphoethanolamine (n-C14:0) + H2O => Sn-Glycero-3-phosphoethanolamine + H+ + Tetradecanoate (n-C14:0)  (periplasm)
   Genes: WP_046357709.1

184. Phospholipase A2 (phosphatidylethanolamine, n-C14:1) (periplasm)
   H2O + Phosphatidylethanolamine (ditetradec-7-enoyl, n-C14:1) => 1-Acyl-sn-glycero-3-phosphoethanolamine (n-C14:1) + H+ + Tetradecenoate (n-C14:1)  (periplasm)
   Genes: WP_046354618.1

185. Lysophospholipase L1 (2-acylglycerophosphoethanolamine, n-C14:1) (periplasm)
   1-Acyl-sn-glycero-3-phosphoethanolamine (n-C14:1) + H2O => Sn-Glycero-3-phosphoethanolamine + H+ + Tetradecenoate (n-C14:1)  (periplasm)
   Genes: WP_046357709.1

186. Phospholipase A2 (phosphatidylethanolamine, n-C16:0) (periplasm)
   H2O + Phosphatidylethanolamine (dihexadecanoyl, n-C16:0) => 1-Acyl-sn-glycero-3-phosphoethanolamine (n-C16:0) + H+ + Hexadecanoate (n-C16:0)  (periplasm)
   Genes: WP_046354618.1

187. Lysophospholipase L1 (2-acylglycerophosphoethanolamine, n-C16:0) (periplasm)
   1-Acyl-sn-glycero-3-phosphoethanolamine (n-C16:0) + H2O => Sn-Glycero-3-phosphoethanolamine + H+ + Hexadecanoate (n-C16:0)  (periplasm)
   Genes: WP_046357709.1

188. Phospholipase A2 (phosphatidylethanolamine, n-C16:1) (periplasm)
   H2O + Phosphatidylethanolamine (dihexadec-9enoyl, n-C16:1) => 1-Acyl-sn-glycero-3-phosphoethanolamine (n-C16:1) + H+ + Hexadecenoate (n-C16:1)  (periplasm)
   Genes: WP_046354618.1

189. Lysophospholipase L1 (2-acylglycerophosphoethanolamine, n-C16:1) (periplasm)
   1-Acyl-sn-glycero-3-phosphoethanolamine (n-C16:1) + H2O => Sn-Glycero-3-phosphoethanolamine + H+ + Hexadecenoate (n-C16:1)  (periplasm)
   Genes: WP_046357709.1

190. Phospholipase A2 (phosphatidylethanolamine, n-C18:0) (periplasm)
   H2O + Phosphatidylethanolamine (dioctadecanoyl, n-C18:0) => 1-Acyl-sn-glycero-3-phosphoethanolamine (n-C18:0) + H+ + Octadecanoate (n-C18:0)  (periplasm)
   Genes: WP_046354618.1

191. Lysophospholipase L1 (2-acylglycerophosphoethanolamine, n-C18:0) (periplasm)
   1-Acyl-sn-glycero-3-phosphoethanolamine (n-C18:0) + H2O => Sn-Glycero-3-phosphoethanolamine + H+ + Octadecanoate (n-C18:0)  (periplasm)
   Genes: WP_046357709.1

192. Phospholipase A2 (phosphatidylethanolamine, n-C18:1) (periplasm)
   H2O + Phosphatidylethanolamine (dioctadec-11-enoyl, n-C18:1) => 1-Acyl-sn-glycero-3-phosphoethanolamine (n-C18:1) + H+ + Octadecenoate (n-C18:1)  (periplasm)
   Genes: WP_046354618.1

193. Lysophospholipase L1 (2-acylglycerophosphoethanolamine, n-C18:1) (periplasm)
   1-Acyl-sn-glycero-3-phosphoethanolamine (n-C18:1) + H2O => Sn-Glycero-3-phosphoethanolamine + H+ + Octadecenoate (n-C18:1)  (periplasm)
   Genes: WP_046357709.1